A KEGG organism pathway
Organism: Streptococcus ilei I-P16 (Prokaryotes > Bacteria > Bacilli > Streptococcus)
Genes are placed on KEGG's reference pathway by orthology. The organism may not use every step.

Genes:
  N597_07110: amino acid ABC transporter substrate-binding protein [K02424]
  N597_02970: RNA polymerase sigma factor RpoD [K03086]

Name of this pathway: Flagellar assembly - Streptococcus ilei I-P16
KEGG pathway sip02040
Class: Cellular Processes > Cell motility
